Solute transport > carrier-mediated transport > MFS superfamily > anion transporter (NRT1/PTR)
Lactuca sativa, MapMan bin assignment (PLAZA 5.0)

Identifier: 24.2.2.9
Parent bin: Solute transport > carrier-mediated transport > MFS superfamily

Genes assigned to this bin (63):
Lsat_1_v5_gn_1_115780 Lsat_1_v5_gn_1_16501 Lsat_1_v5_gn_1_16521 Lsat_1_v5_gn_1_26041 Lsat_1_v5_gn_1_26061 Lsat_1_v5_gn_1_35361 Lsat_1_v5_gn_1_47221 Lsat_1_v5_gn_1_47261 Lsat_1_v5_gn_1_47281 Lsat_1_v5_gn_1_48000 Lsat_1_v5_gn_1_83321 Lsat_1_v5_gn_2_117381 Lsat_1_v5_gn_2_126100 Lsat_1_v5_gn_2_3761 Lsat_1_v5_gn_2_92861 Lsat_1_v5_gn_3_1441 Lsat_1_v5_gn_3_16160 Lsat_1_v5_gn_3_49900 Lsat_1_v5_gn_3_51501 Lsat_1_v5_gn_4_101760 Lsat_1_v5_gn_4_107140 Lsat_1_v5_gn_4_107160 Lsat_1_v5_gn_4_107200 Lsat_1_v5_gn_4_107341 Lsat_1_v5_gn_4_107380
Lsat_1_v5_gn_4_123120 Lsat_1_v5_gn_4_132460 Lsat_1_v5_gn_4_180600 Lsat_1_v5_gn_4_18400 Lsat_1_v5_gn_4_381 Lsat_1_v5_gn_4_43101 Lsat_1_v5_gn_5_123841 Lsat_1_v5_gn_5_131001 Lsat_1_v5_gn_5_157681 Lsat_1_v5_gn_5_170860 Lsat_1_v5_gn_5_183201 Lsat_1_v5_gn_5_36660 Lsat_1_v5_gn_6_111480 Lsat_1_v5_gn_6_2821 Lsat_1_v5_gn_6_49900 Lsat_1_v5_gn_6_68921 Lsat_1_v5_gn_7_26880 Lsat_1_v5_gn_7_45481 Lsat_1_v5_gn_7_74260 Lsat_1_v5_gn_7_74820 Lsat_1_v5_gn_7_92721 Lsat_1_v5_gn_8_39080 Lsat_1_v5_gn_8_53660 Lsat_1_v5_gn_8_54020 Lsat_1_v5_gn_8_59160
Lsat_1_v5_gn_8_72000 Lsat_1_v5_gn_8_72060 Lsat_1_v5_gn_8_79761 Lsat_1_v5_gn_8_84940 Lsat_1_v5_gn_8_95941 Lsat_1_v5_gn_8_99920 Lsat_1_v5_gn_8_99941 Lsat_1_v5_gn_9_10121 Lsat_1_v5_gn_9_25801 Lsat_1_v5_gn_9_38780 Lsat_1_v5_gn_9_38820 Lsat_1_v5_gn_9_85480 Lsat_1_v5_gn_9_85660
